Pathway: Lipoic acid metabolism - Agrococcus phoenicis
KEGG pathway aphn00785
Organism: Agrococcus phoenicis (Prokaryotes > Bacteria > Actinomycetota > Agrococcus)
The steps and any description are KEGG's general ones. This genome's genes are matched to them by orthology.
Only part of this genome's gene assignments is listed here.
Class: Metabolism > Metabolism of cofactors and vitamins

[Glycine cleavage system (module M00621, partly present)]
1. Glycine + Lipoylprotein => [Protein]-S8-aminomethyldihydrolipoyllysine + CO2. Reaction R03425.
2. [Protein]-S8-aminomethyldihydrolipoyllysine + Tetrahydrofolate <=> Dihydrolipoylprotein + 5,10-Methylenetetrahydrofolate + Ammonia (R04125, EC 2.1.2.10). Catalysed by glycine cleavage system T protein (aminomethyltransferase): gcvT (AA0Z99_02525).
3. Dihydrolipoylprotein <=> Lipoylprotein. Dihydrolipoylprotein + NAD+ <=> Lipoylprotein + NADH + H+ (R03815, EC 1.8.1.4). Catalysed by dihydrolipoyl dehydrogenase: lpdA (AA0Z99_04205).
4. From the substrate of step 2: Glycine + Tetrahydrofolate => Ammonia + 5,10-Methylenetetrahydrofolate. Glycine + Tetrahydrofolate + NAD+ <=> 5,10-Methylenetetrahydrofolate + Ammonia + CO2 + NADH + H+ (R01221, EC 1.4.1.27). Catalysed by dihydrolipoyl dehydrogenase: lpdA; glycine cleavage system T protein (aminomethyltransferase): gcvT.

[Further reactions]
  Enzyme N6-(dihydrolipoyl)lysine <=> Enzyme N6-(lipoyl)lysine. Enzyme N6-(dihydrolipoyl)lysine + NAD+ <=> Enzyme N6-(lipoyl)lysine + NADH + H+ (R07618, EC 1.8.1.4). Catalysed by dihydrolipoyl dehydrogenase: lpdA.
